Lipopolysaccharide biosynthesis in Thermanaerovibrio velox DSM 12556

Class: Bacterial outer membrane biogenesis. Proteins placed by automatic annotation (unreviewed entries).

Member: 3-deoxy-8-phosphooctulonate synthase (EC 2.5.1.55). Genes: kdsA (TheveDRAFT_0483, H0UQ15)
  D-arabinose 5-phosphate + phosphoenolpyruvate + H2O = 3-deoxy-alpha-D-manno-2-octulosonate-8-phosphate + phosphate [RHEA:14053]
